# RNA biosynthesis > transcriptional regulation > C2C2 transcription factor superfamily > GATA trancription factor families > transcription factor (D-GATA)

Organism: Solanum tuberosum
Source: MapMan bin assignment (PLAZA 5.0)

Genes assigned to this bin (3):
- LOC102592300 (GATA transcription factor 26-like)
- LOC102593619 (GATA transcription factor 26-like)
- LOC102598680 (GATA transcription factor 26-like)

Identifier: 15.5.1.3.3
Parent bin: RNA biosynthesis > transcriptional regulation > C2C2 transcription factor superfamily > GATA trancription factor families
